Penicillin and cephalosporin biosynthesis - Ktedonobacteria bacterium brp13
KEGG pathway kbb00311
Organism: Ktedonobacteria bacterium brp13 (Prokaryotes > Bacteria > Chloroflexota > unclassified Ktedonobacteria)
Projected from a reference pathway through KEGG orthologs, so not all of it need apply to this organism.
Class: Metabolism > Biosynthesis of other secondary metabolites

[Reactions]
Cephalosporin C => Deacetylcephalosporin C. Cephalosporin C + H2O <=> Deacetylcephalosporin C + Acetate (R03062, EC 3.1.1.41). Catalysed by cephalosporin-C deacetylase: axeA (ccbrp13_35720).
Penicillin => 6-Aminopenicillanate. Penicillin + H2O <=> Carboxylate + 6-Aminopenicillanate (R02170, EC 3.5.1.11). Catalysed by penicillin G amidase: ccbrp13_28200.
